Organism: Streptomyces formicae. Proteins placed by automatic annotation (unreviewed entries).

Member: N-acylneuraminate cytidylyltransferase (EC 2.7.7.43). Genes: KY5_4997 (A0A291QF02)
  an N-acylneuraminate + CTP = a CMP-N-acyl-beta-neuraminate + diphosphate [RHEA:11344]

Pathway: N-acetylneuraminate metabolism (amino-sugar metabolism) in Streptomyces formicae.
